DUMP biosynthesis in Desulfuromonas soudanensis

Class: Pyrimidine metabolism. Proteins placed by automatic annotation (unreviewed entries).

Sub-pathway: dUMP from dCTP (dUTP route)
Step 2 of 2: dUTP diphosphatase (EC 3.6.1.23). Genes: dut (DSOUD_1768, A0A0M4D1B2)
  dUTP + H2O = dUMP + diphosphate + H(+) [RHEA:10248]
